Organism: Thermosulfurimonas dismutans. Proteins placed by automatic annotation (unreviewed entries).

Sub-pathway: thiamine diphosphate from thiamine phosphate
Step 1 of 1: thiamine-phosphate kinase (EC 2.7.4.16). Genes: thiL (TDIS_0774, A0A179D6P8)
  thiamine phosphate + ATP = thiamine diphosphate + ADP [RHEA:15913]

Not placed at a step:
Member: phosphomethylpyrimidine synthase (EC 4.1.99.17). Genes: thiC (TDIS_0031, A0A179D6C4)
  5-amino-1-(5-phospho-beta-D-ribosyl)imidazole + S-adenosyl-L-methionine = 4-amino-2-methyl-5-(phosphooxymethyl)pyrimidine + CO + 5'-deoxyadenosine + formate + L-methionine + 3 H(+) [RHEA:24840]
Member: sulfide-dependent adenosine diphosphate thiazole synthase (EC 2.4.2.59). Genes: thi4 (TDIS_1155, A0A179D4Q2)
  hydrogen sulfide + glycine + NAD(+) = ADP-5-ethyl-4-methylthiazole-2-carboxylate + nicotinamide + 3 H2O + H(+) [RHEA:55704]

Pathway: thiamine diphosphate biosynthesis (cofactor biosynthesis) in Thermosulfurimonas dismutans.
